Organism: Aspergillus caelatus. Proteins placed by automatic annotation (unreviewed entries).

Member: glycine hydroxymethyltransferase (EC 2.1.2.1). Genes: BDV27DRAFT_149539 (A0A5N6ZQ32), BDV27DRAFT_120762 (A0A5N7AID9)
  (6R)-5,10-methylene-5,6,7,8-tetrahydrofolate + glycine + H2O = (6S)-5,6,7,8-tetrahydrofolate + L-serine [RHEA:15481]
Member: formate--tetrahydrofolate ligase (EC 6.3.4.3). Genes: BDV27DRAFT_138688 (A0A5N6ZJI5)
  (6S)-5,6,7,8-tetrahydrofolate + formate + ATP = (6R)-10-formyltetrahydrofolate + ADP + phosphate [RHEA:20221]
Other members. Genes: BDV27DRAFT_162116 (A0A5N6ZQQ1), BDV27DRAFT_128899 (A0A5N7A2N6)

Pathway: tetrahydrofolate interconversion (one-carbon metabolism) in Aspergillus caelatus.
